PHAs Metabolism in Bosea robiniae DSM 26672
Subsystem of EMBL GEMs Bosea robiniae DSM 26672, a genome-scale metabolic model of Bosea robiniae DSM 26672. It holds 14 reactions and 1 gene.
The model file names no subsystems; reactions are grouped by the subsystem or pathway that their identifiers have in BiGG, VMH, KEGG or MetaCyc, so a group may be only a fragment of its pathway.

reaction | equation | compartment | EC | gene rule | PMID
DPHAPC100 | CoA + C10:0-Medium-chain length Polyhydroxyalkanoate. => (R)-Hydroxydecanoyl-CoA + Medium-chain length Polyhydroxyalkanoate growing. | cytosol | - | - | -
PHAPC100 | (R)-Hydroxydecanoyl-CoA + Medium-chain length Polyhydroxyalkanoate growing. => CoA + C10:0-Medium-chain length Polyhydroxyalkanoate. | cytosol | - | WP_061963946.1 | -
PHAPC120 | (R)-3-Hydroxydodecanoyl-CoA + Medium-chain length Polyhydroxyalkanoate growing. => CoA + C12:0-Medium-chain length Polyhydroxyalkanoate. | cytosol | - | WP_061963946.1 | -
DPHAPC120 | CoA + C12:0-Medium-chain length Polyhydroxyalkanoate. => (R)-3-Hydroxydodecanoyl-CoA + Medium-chain length Polyhydroxyalkanoate growing. | cytosol | - | - | -
PHAPC121 | (R)-Hydroxydodecanoyl-5-en-CoA + Medium-chain length Polyhydroxyalkanoate growing. => CoA + C12:1-Medium-chain length Polyhydroxyalkanoate. | cytosol | - | WP_061963946.1 | -
DPHAPC121 | CoA + C12:1-Medium-chain length Polyhydroxyalkanoate. => (R)-Hydroxydodecanoyl-5-en-CoA + Medium-chain length Polyhydroxyalkanoate growing. | cytosol | - | - | -
PHAPC140 | (R)-3-hydroxytetradecanoyl-coa + Medium-chain length Polyhydroxyalkanoate growing. => CoA + C14:0-Medium-chain length Polyhydroxyalkanoate. | cytosol | - | WP_061963946.1 | -
DPHAPC140 | CoA + C14:0-Medium-chain length Polyhydroxyalkanoate. => (R)-3-hydroxytetradecanoyl-coa + Medium-chain length Polyhydroxyalkanoate growing. | cytosol | - | - | -
PHAPC141 | (R)-3-hydroxy-cis-myristol-7-eoyl-CoA + Medium-chain length Polyhydroxyalkanoate growing. => CoA + C14:1-Medium-chain length Polyhydroxyalkanoate. | cytosol | - | WP_061963946.1 | -
DPHAPC141 | CoA + C14:1-Medium-chain length Polyhydroxyalkanoate. => (R)-3-hydroxy-cis-myristol-7-eoyl-CoA + Medium-chain length Polyhydroxyalkanoate growing. | cytosol | - | - | -
PHAPC60 | (R)-Hydroxyhexanoyl-CoA + Medium-chain length Polyhydroxyalkanoate growing. => CoA + C6:0-Medium-chain length Polyhydroxyalkanoate | cytosol | - | WP_061963946.1 | -
DPHAPC60 | CoA + C6:0-Medium-chain length Polyhydroxyalkanoate => (R)-Hydroxyhexanoyl-CoA + Medium-chain length Polyhydroxyalkanoate growing. | cytosol | - | - | -
PHAPC80 | (R)-Hydroxyoctanoyl-CoA + Medium-chain length Polyhydroxyalkanoate growing. => CoA + C8:0-Medium-chain length Polyhydroxyalkanoate. | cytosol | - | WP_061963946.1 | -
DPHAPC80 | CoA + C8:0-Medium-chain length Polyhydroxyalkanoate. => (R)-Hydroxyoctanoyl-CoA + Medium-chain length Polyhydroxyalkanoate growing. | cytosol | - | - | -